Transport, Outer Membrane in Sulfurospirillum barnesii SES 3
Subsystem of EMBL GEMs Sulfurospirillum barnesii SES 3, a genome-scale metabolic model of Sulfurospirillum barnesii SES 3. It holds 22 reactions and 9 genes.
The model file names no subsystems; reactions are grouped by the subsystem or pathway that their identifiers have in BiGG, VMH, KEGG or MetaCyc, so a group may be only a fragment of its pathway.

- 4-Hydroxybenzaldehyde [extracellular space] ⇌ 4-Hydroxybenzaldehyde [periplasm]. 4-hydroxybenzaldehyde transport via diffusion (extracellular to periplasm), encoded by WP_014770169.1.
- Arsenate [extracellular space] ⇌ Arsenate [periplasm]. Arsenate transporter (extracellular to periplasm), encoded by WP_014770169.1.
- Benzaldehyde [periplasm] ⇌ Benzaldehyde [extracellular space]. Benzaldehyde transport via diffusion (Extra-organism to periplasm), encoded by WP_014770169.1.
- Benzoate [extracellular space] ⇌ Benzoate [periplasm]. Benzoate transport via diffusion (extracellular to periplasm), encoded by WP_014770169.1.
- Dodecanoate (n-C12:0) [extracellular space] → Dodecanoate (n-C12:0) [periplasm]. Fatty acid (dodecanoate) transport via facilitated irreversible diffusion (extracellular to periplasm), encoded by WP_014768366.1.
- Fe-enterobactin [extracellular space] + H+ [periplasm] → H+ [cytosol] + Fe-enterobactin [periplasm]. Fe-enterobactin transport via ton system (extracellular), encoded by WP_014768762.1 and WP_014768763.1 and WP_014769685.1 and WP_014769794.1.
- Guanine [extracellular space] ⇌ Guanine [periplasm]. Guanine transport via diffusion (extracellular to periplasm), encoded by WP_014770169.1.
- Hexadecanoate (n-C16:0) [extracellular space] → Hexadecanoate (n-C16:0) [periplasm]. Hexadecanoate transport via facilitated irreversible diffusion (extracellular to periplasm), encoded by WP_014768366.1.
- Hexadecenoate (n-C16:1) [extracellular space] → Hexadecenoate (n-C16:1) [periplasm]. Hexadecenoate transport via facilitated irreversible diffusion (extracellular to periplasm), encoded by WP_014768366.1.
- KDO(2)-lipid IV(A) [periplasm] → KDO(2)-lipid IV(A) [extracellular space]. KDO(2)-lipid IV A transport via vector (periplasm to extracellular), no gene assigned.
- Nitrogen [extracellular space] ⇌ Nitrogen [periplasm]. Nitrogen exchange, diffusion (extra-organism to periplasm), encoded by WP_014770169.1.
- Octadecanoate (n-C18:0) [extracellular space] → Octadecanoate (n-C18:0) [periplasm]. Octadecanoate transport via facilitated irreversible diffusion (extracellular to periplasm), encoded by WP_014768366.1.
- Octadecenoate (n-C18:1) [extracellular space] → Octadecenoate (n-C18:1) [periplasm]. Octadecenoate (n-C18:1) transport via facilitated irreversible diffusion (extracellular to periplasm), encoded by WP_014768366.1.
- Oxalate [extracellular space] ⇌ Oxalate [periplasm]. Oxalate:Formate antiporter (extracellular to periplasm), encoded by WP_014770169.1.
- Protoheme [periplasm] → Protoheme [extracellular space]. Protoheme transport irreversible out via diffusion (periplasm to extracellular), no gene assigned.
- Toluene [extracellular space] ⇌ Toluene [periplasm]. Toluene  outer membrane porin transport, encoded by WP_014770169.1.
- Tetradecanoate (n-C14:0) [extracellular space] → Tetradecanoate (n-C14:0) [periplasm]. Tetradecanoate transport via facilitated irreversible diffusion (extracellular to periplasm), encoded by WP_014768366.1.
- Tetradecenoate (n-C14:1) [extracellular space] → Tetradecenoate (n-C14:1) [periplasm]. Tetradecenoate transport via facilitated irreversible diffusion (extracellular to periplasm), encoded by WP_014768366.1.
- Novobiocin [extracellular space] ⇌ Novobiocin [periplasm]. Novobiocin transport via diffusion (extracellular to periplasm), spontaneous (no gene).
- H+ [periplasm] + Novobiocin [periplasm] → H+ [cytosol] + Novobiocin [extracellular space]. Novobiocin transport via TolC system, encoded by WP_014770143.1 and WP_014770144.1 and WP_041671822.1.
- Rifampin [extracellular space] ⇌ Rifampin [periplasm]. Rifampin transport via diffusion (extracellular to periplasm), spontaneous (no gene).
- H+ [periplasm] + Rifampin [periplasm] → H+ [cytosol] + Rifampin [extracellular space]. Rifampin transport via TolC system, encoded by WP_014770143.1 and WP_014770144.1 and WP_041671822.1.